Malonyl-CoA biosynthesis in Duganella aquatilis

Class: Lipid metabolism. Proteins placed by automatic annotation (unreviewed entries).

Sub-pathway: malonyl-CoA from acetyl-CoA
Step 1 of 1: biotin carboxylase (EC 6.3.4.14). Genes: accC (GJ698_13760, A0A844CZ29)
  N(6)-biotinyl-L-lysyl-[protein] + hydrogencarbonate + ATP = N(6)-carboxybiotinyl-L-lysyl-[protein] + ADP + phosphate + H(+) [RHEA:13501]
Step 1 of 1: acetyl-CoA carboxytransferase (EC 2.1.3.15). Genes: accA (GJ698_12530, A0A844D9J7), accD (GJ698_27255, A0A844DBN3)
  N(6)-carboxybiotinyl-L-lysyl-[protein] + acetyl-CoA = N(6)-biotinyl-L-lysyl-[protein] + malonyl-CoA [RHEA:54728]
